# RNA biosynthesis > RNA polymerase II-dependent transcription > transcription initiation > TFIIh basal transcription factor complex > core module > component SSL2/XPB

Organism: Glycine max
Source: MapMan bin assignment (MapMan store resource 533)

Genes assigned to this bin (2):
- LOC100789550 (general transcription and DNA repair factor IIH helicase subunit XPB1)
- LOC100818501 (general transcription and DNA repair factor IIH helicase subunit XPB1)

Identifier: 15.3.3.5.1.3
Parent bin: RNA biosynthesis > RNA polymerase II-dependent transcription > transcription initiation > TFIIh basal transcription factor complex > core module
